# Alanine, aspartate and glutamate metabolism - Methanococcoides methylutens
KEGG pathway mmet00250
Organism: Methanococcoides methylutens (Prokaryotes > Archaea > Methanobacteriota > Methanococcoides)
Genes are placed on KEGG's reference pathway by orthology. The organism may not use every step.
Class: Metabolism > Amino acid metabolism

Reactions
  Succinate semialdehyde => Succinate. Succinate semialdehyde + NAD+ + H2O <=> Succinate + NADH + H+ (R00713, EC 1.2.1.16, 1.2.1.24). Catalysed by succinate-semialdehyde dehydrogenase: MCMEM_0163.
  Succinate semialdehyde => Succinate. Succinate semialdehyde + NADP+ + H2O <=> Succinate + NADPH + H+ (R00714, EC 1.2.1.16). Catalysed by succinate-semialdehyde dehydrogenase: MCMEM_0163.
  L-Glutamate <=> Ammonia + 2-Oxoglutarate. L-Glutamate + NAD+ + H2O <=> 2-Oxoglutarate + Ammonia + NADH + H+ (R00243, EC 1.4.1.2, 1.4.1.3). Catalysed by glutamate dehydrogenase: MCMEM_0737; glutamate dehydrogenase (NAD(P)+): MCMEM_0203, MCMEM_1235.
  L-Glutamate <=> Ammonia + 2-Oxoglutarate. L-Glutamate + NADP+ + H2O <=> 2-Oxoglutarate + Ammonia + NADPH + H+ (R00248, EC 1.4.1.13, 1.4.1.3). Catalysed by glutamate dehydrogenase (NAD(P)+): MCMEM_0203, MCMEM_1235; glutamate synthase (NADPH) small chain: MCMEM_1803.
  L-Glutamine + 2-Oxoglutarate => L-Glutamate. 2 L-Glutamate + NADP+ <=> L-Glutamine + 2-Oxoglutarate + NADPH + H+ (R00114, EC 1.4.1.13). Catalysed by glutamate synthase (NADPH) small chain: MCMEM_1803.
  L-Glutamate => L-Glutamine. ATP + L-Glutamate + Ammonia <=> ADP + Orthophosphate + L-Glutamine (R00253, EC 6.3.1.2). Catalysed by glutamine synthetase: MCMEM_0205, MCMEM_1992.
  L-Glutamine => Ammonia + L-Glutamate. L-Glutamine + H2O <=> L-Glutamate + Ammonia (R00256, EC 3.5.1.2, 6.3.5.5). Catalysed by carbamoyl-phosphate synthase large subunit: MCMEM_1371; carbamoyl-phosphate synthase small subunit: MCMEM_1370; phosphoribosylformylglycinamidine synthase subunit PurQ / glutaminase: MCMEM_0891.
  L-Glutamine => Carbamoyl phosphate. 2 ATP + L-Glutamine + HCO3- + H2O <=> 2 ADP + Orthophosphate + L-Glutamate + Carbamoyl phosphate (R00575, EC 6.3.5.5). Catalysed by carbamoyl-phosphate synthase large subunit: MCMEM_1371; carbamoyl-phosphate synthase small subunit: MCMEM_1370.
  L-Glutamine => D-Glucosamine 6-phosphate. L-Glutamine + D-Fructose 6-phosphate <=> L-Glutamate + D-Glucosamine 6-phosphate (R00768, EC 2.6.1.16). Catalysed by glutamine---fructose-6-phosphate transaminase (isomerizing): MCMEM_0486.
  L-Glutamine => 5-Phosphoribosylamine. 5-Phosphoribosylamine + Diphosphate + L-Glutamate <=> L-Glutamine + 5-Phospho-alpha-D-ribose 1-diphosphate + H2O (R01072, EC 2.4.2.14). Catalysed by amidophosphoribosyltransferase: MCMEM_0356.
  Pyruvate => L-Alanine. L-Alanine + NAD+ + H2O <=> Pyruvate + Ammonia + NADH + H+ (R00396, EC 1.4.1.1). Catalysed by alanine dehydrogenase: MCMEM_1722.
  L-Aspartate <=> Oxaloacetate. L-Aspartate + 2-Oxoglutarate <=> Oxaloacetate + L-Glutamate (R00355, EC 2.6.1.1). Catalysed by aspartate aminotransferase: MCMEM_0117, MCMEM_0909.
  L-Aspartate <=> D-Aspartate (R00491, EC 5.1.1.13). Catalysed by aspartate racemase: MCMEM_1206.
  L-Aspartate <=> L-Asparagine. ATP + L-Aspartate + L-Glutamine + H2O <=> AMP + Diphosphate + L-Asparagine + L-Glutamate (R00578, EC 6.3.5.4). Catalysed by asparagine synthase (glutamine-hydrolysing): MCMEM_0896, MCMEM_2109.
  L-Aspartate => N6-(1,2-Dicarboxyethyl)-AMP. GTP + IMP + L-Aspartate <=> GDP + Orthophosphate + N6-(1,2-Dicarboxyethyl)-AMP (R01135, EC 6.3.4.4). Catalysed by adenylosuccinate synthase: MCMEM_0693.
  N6-(1,2-Dicarboxyethyl)-AMP => Fumarate. N6-(1,2-Dicarboxyethyl)-AMP <=> Fumarate + AMP (R01083, EC 4.3.2.2). Catalysed by adenylosuccinate lyase: MCMEM_1633.
  L-Aspartate => N-Carbamoyl-L-aspartate. Carbamoyl phosphate + L-Aspartate <=> Orthophosphate + N-Carbamoyl-L-aspartate (R01397, EC 2.1.3.2). Catalysed by aspartate carbamoyltransferase catalytic subunit: MCMEM_0647; aspartate carbamoyltransferase regulatory subunit: MCMEM_0648.
  L-Aspartate => N-(L-Arginino)succinate. ATP + L-Citrulline + L-Aspartate <=> AMP + Diphosphate + N-(L-Arginino)succinate (R01954, EC 6.3.4.5). Catalysed by argininosuccinate synthase: MCMEM_1372.
  N-(L-Arginino)succinate => Fumarate. N-(L-Arginino)succinate <=> Fumarate + L-Arginine (R01086, EC 4.3.2.1). Catalysed by argininosuccinate lyase: MCMEM_1506.

Compounds on the reference map, across all species
Ammonia; Pyruvate; L-Glutamate; 2-Oxoglutarate; Oxaloacetate; L-Alanine; Succinate; L-Aspartate; L-Glutamine; Fumarate; L-Asparagine; Citrate; Carbamoyl phosphate; Succinate semialdehyde; 4-Aminobutanoate; D-Glucosamine 6-phosphate; D-Aspartate; N-Carbamoyl-L-aspartate; 2-Oxoglutaramate; N-Acetyl-L-aspartate; 2-Oxosuccinamate; 5-Phosphoribosylamine; N-(L-Arginino)succinate; N6-(1,2-Dicarboxyethyl)-AMP; (S)-1-Pyrroline-5-carboxylate; N-Acetylaspartylglutamate; beta-Citryl-L-glutamate; N-Acetylaspartylglutamylglutamate

Related pathways
  Glycolysis / Gluconeogenesis; Citrate cycle (TCA cycle); Arginine biosynthesis; Purine metabolism; Pyrimidine metabolism; Glycine, serine and threonine metabolism; Monobactam biosynthesis; Lysine biosynthesis; Arginine and proline metabolism; Histidine metabolism; beta-Alanine metabolism; D-Amino acid metabolism; Glutathione metabolism; Amino sugar and nucleotide sugar metabolism; Pyruvate metabolism; Glyoxylate and dicarboxylate metabolism; Butanoate metabolism; C5-Branched dibasic acid metabolism; Nicotinate and nicotinamide metabolism; Pantothenate and CoA biosynthesis; Porphyrin metabolism; Nitrogen metabolism
